Carbon fixation in photosynthetic organisms - Burkholderia mallei NCTC 10247
KEGG pathway bmaz00710
Organism: Burkholderia mallei NCTC 10247 (Prokaryotes > Bacteria > Betaproteobacteria > Burkholderia)
Projected from a reference pathway through KEGG orthologs, so not all of it need apply to this organism.
Class: Metabolism > Energy metabolism

[CAM (Crassulacean acid metabolism), dark (module M00168, complete in this genome)]
1) Phosphoenolpyruvate + CO2 => Oxaloacetate. Orthophosphate + Oxaloacetate <=> H2O + Phosphoenolpyruvate + CO2 (R00345, EC 4.1.1.31). Catalysed by phosphoenolpyruvate carboxylase: BM44_1573.
2) Oxaloacetate => (S)-Malate. (S)-Malate + NAD+ <=> Oxaloacetate + NADH + H+ (R00342, EC 1.1.1.37). Catalysed by malate dehydrogenase: mdh (BM44_3263).

[Reductive pentose phosphate cycle (Calvin cycle) (module M00165, partly present)]
1) CO2 + D-Ribulose 1,5-bisphosphate => 3-Phospho-D-glycerate. Reaction R00024. No gene is listed for this step.
2) 3-Phospho-D-glycerate => 3-Phospho-D-glyceroyl phosphate. ATP + 3-Phospho-D-glycerate <=> ADP + 3-Phospho-D-glyceroyl phosphate (R01512, EC 2.7.2.3). Catalysed by phosphoglycerate kinase: BM44_2932.
3) 3-Phospho-D-glyceroyl phosphate => D-Glyceraldehyde 3-phosphate. D-Glyceraldehyde 3-phosphate + Orthophosphate + NAD+ <=> 3-Phospho-D-glyceroyl phosphate + NADH + H+ (R01061, EC 1.2.1.12). Catalysed by glyceraldehyde 3-phosphate dehydrogenase (phosphorylating): gap (BM44_55).
4) D-Glyceraldehyde 3-phosphate <=> Glycerone phosphate (R01015, EC 5.3.1.1). Catalysed by triosephosphate isomerase (TIM): tpiA (BM44_2601).
5) D-Glyceraldehyde 3-phosphate + Glycerone phosphate => D-Fructose 1,6-bisphosphate. D-Fructose 1,6-bisphosphate <=> Glycerone phosphate + D-Glyceraldehyde 3-phosphate (R01068, EC 4.1.2.13). Catalysed by fructose-bisphosphate aldolase, class II: fba (BM44_2930).
6) D-Fructose 1,6-bisphosphate => D-Fructose 6-phosphate. D-Fructose 1,6-bisphosphate + H2O <=> D-Fructose 6-phosphate + Orthophosphate (R00762, EC 3.1.3.11). Catalysed by fructose-1,6-bisphosphatase I: BM44_2829.
7) D-Fructose 6-phosphate + D-Glyceraldehyde 3-phosphate <=> D-Erythrose 4-phosphate + D-Xylulose 5-phosphate (R01067, EC 2.2.1.1). Catalysed by transketolase: BM44_1732, BM44_1733, tkt (BM44_56).
8) D-Erythrose 4-phosphate + Glycerone phosphate => Sedoheptulose 1,7-bisphosphate. Sedoheptulose 1,7-bisphosphate <=> Glycerone phosphate + D-Erythrose 4-phosphate (R01829, EC 4.1.2.13). Catalysed by fructose-bisphosphate aldolase, class II: fba.
9) From the product of step 7: D-Erythrose 4-phosphate + D-Fructose 6-phosphate => Sedoheptulose 7-phosphate + D-Glyceraldehyde 3-phosphate. Sedoheptulose 7-phosphate + D-Glyceraldehyde 3-phosphate <=> D-Erythrose 4-phosphate + D-Fructose 6-phosphate (R08575, EC 2.2.1.2). Catalysed by transaldolase: tal (BM44_2700).
10) From the product of step 8: Sedoheptulose 1,7-bisphosphate => Sedoheptulose 7-phosphate. Reaction R01845. No gene is listed for this step.
11) Sedoheptulose 7-phosphate + D-Glyceraldehyde 3-phosphate <=> D-Ribose 5-phosphate + D-Xylulose 5-phosphate (R01641, EC 2.2.1.1). Catalysed by transketolase: BM44_1732, BM44_1733, tkt.
12) D-Ribose 5-phosphate <=> D-Ribulose 5-phosphate (R01056, EC 5.3.1.6). Catalysed by ribose 5-phosphate isomerase A: rpiA (BM44_2071); ribose 5-phosphate isomerase B: rpiB (BM44_3927).
13) From the product of step 11: D-Xylulose 5-phosphate => D-Ribulose 5-phosphate. D-Ribulose 5-phosphate <=> D-Xylulose 5-phosphate (R01529, EC 5.1.3.1). Catalysed by ribulose-phosphate 3-epimerase: rpe (BM44_4076).
14) D-Ribulose 5-phosphate => D-Ribulose 1,5-bisphosphate. Reaction R01523. No gene is listed for this step.

[Further reactions]
(S)-Malate <=> Pyruvate + CO2. (S)-Malate + NADP+ <=> Pyruvate + CO2 + NADPH + H+ (R00216, EC 1.1.1.40). Catalysed by malate dehydrogenase (oxaloacetate-decarboxylating)(NADP+): maeB (BM44_2996), BM44_62.

[Modules complete in this genome]
CAM (Crassulacean acid metabolism), dark (M00168)
